Vibrio owensii 20160513VC2W
===========================

Carbohydrate-active enzymes of this genome, by CAZy family (locus or protein name [GenBank protein]).
Taxonomy ID: 696485
Lineage: cellular organisms; Bacteria; Pseudomonadati; Pseudomonadota; Gammaproteobacteria; Vibrionales; Vibrionaceae; Vibrio; Vibrio harveyi group
Glycoside Hydrolases (GH) in 71 proteins; GlycosylTransferases (GT) in 34 proteins; Polysaccharide Lyases (PL) in 9 proteins; Carbohydrate Esterases (CE) in 3 proteins; Auxiliary Activitys (AA) in 2 proteins; Carbohydrate-Binding Modules (CBM) in 25 proteins

GH1 (3): DR996_02330 [QLK44236.1]; DR996_21475 [QLK47613.1]; DR996_31635 [QLK49452.1]
GH2 (3): DR996_24150 [QLK48093.1]; DR996_15725 (LacZ) [QLK46534.1]; DR996_13405 [QLK46096.1]
GH3 (3): DR996_26915 [QLK48602.1]; DR996_22125 [QLK47736.1]; DR996_05780 [QLK44851.1]
GH4 (1): DR996_14385 [QLK46282.1]
GH8 (1): DR996_04055 [QLK44552.1]
GH9 (1): DR996_12465 [QLK45945.1]
GH13 (6): DR996_29935 [QLK49142.1]; DR996_04650 (TreC) [QLK44643.1]; DR996_23060 [QLK47884.1]; DR996_26945 [QLK48605.1]; DR996_09070 [QLK45424.1]; DR996_22865 [QLK47850.1]
GH18 (1): DR996_25385 [QLK48320.1]
GH18+CBM5 (1): DR996_21525 [QLK47623.1]
GH18+CBM73 (1): DR996_26825 [QLK49624.1]
GH20 (3): DR996_12455 [QLK45943.1]; DR996_04320 [QLK44601.1]; DR996_25000 [QLK48247.1]
GH23 (9): DR996_05725 [QLK47185.1]; DR996_05750 [QLK44845.1]; DR996_20905 [QLK47550.1]; DR996_04885 [QLK44690.1]; DR996_13295 [QLK46081.1]; DR996_02155 [QLK44202.1]; DR996_31240 [QLK49668.1]; DR996_13480 [QLK46110.1]; DR996_19300 (fragment) [QLK47310.1]
GH23+CBM50+CBM50+CBM50 (1): DR996_14040 [QLK46219.1]
GH32 (3): DR996_00965 [QLK43972.1]; DR996_23945 [QLK48053.1]; DR996_31420 [QLK49413.1]
GH36 (3): DR996_15745 [QLK46538.1]; DR996_01695 [QLK44112.1]; DR996_16430 [QLK46662.1]
GH38 (2): DR996_25085 [QLK48264.1]; DR996_00170 [QLK43823.1]
GH63 (2): DR996_32160 [QLK49544.1]; DR996_13385 [QLK46092.1]
GH73 (1): DR996_04185 [QLK44576.1]
GH77 (1): DR996_23045 [QLK47881.1]
GH92 (3): DR996_23695 [QLK48006.1]; DR996_23710 [QLK48008.1]; DR996_23705 [QLK48007.1]
GH94 (2): DR996_17685 [QLK46875.1]; DR996_12450 [QLK45942.1]
GH102 (1): DR996_13675 [QLK46148.1]
GH103 (1): DR996_03690 [QLK44485.1]
GH108 (1): DR996_25995 [QLK48433.1]
GH192 (1): DR996_17670 [QLK47291.1]
GHnc (9): DR996_03660 [QLK44480.1]; DR996_34420 [QLK50070.1]; DR996_12205 [QLK47235.1]; DR996_34040 [QLK49994.1]; DR996_32470 [QLK49701.1]; DR996_13170 [QLK46056.1]; DR996_18765 [QLK47077.1]; DR996_04605 [QLK44634.1]; DR996_15470 (MltG) [QLK46485.1]
GT1 (1): DR996_06610 [QLK45005.1]
GT2 (10): DR996_04065 [QLK44554.1]; DR996_07270 [QLK45128.1]; DR996_01450 [QLK44064.1]; DR996_07445 [QLK45159.1]; DR996_07390 [QLK45150.1]; DR996_07235 [QLK45122.1]; DR996_07430 [QLK45157.1]; DR996_07195 [QLK45115.1]; DR996_15955 [QLK46577.1]; DR996_07290 [QLK45132.1]
GT4 (8): DR996_19070 [QLK47133.1]; DR996_30150 [QLK49183.1]; DR996_19065 [QLK47132.1]; DR996_07280 [QLK45130.1]; DR996_30165 [QLK49186.1]; DR996_07225 [QLK45120.1]; DR996_19060 [QLK47131.1]; DR996_19105 [QLK47140.1]
GT5 (1): DR996_02975 [QLK44353.1]
GT9 (2): DR996_07440 [QLK47203.1]; DR996_07375 (WaaF) [QLK45148.1]
GT19 (1): DR996_13995 [QLK46210.1]
GT28 (1): DR996_06200 (MurG) [QLK44930.1]
GT30 (1): DR996_07385 [QLK45149.1]
GT35 (1): DR996_23040 [QLK47880.1]
GT51 (3): DR996_10820 [QLK45698.1]; DR996_12395 (MrcB) [QLK45931.1]; DR996_23055 [QLK47883.1]
GT119 (2): DR996_06205 [QLK44931.1]; DR996_04600 [QLK44633.1]
GT121 (1): DR996_19080 [QLK47135.1]
GT132 (1): DR996_07285 [QLK45131.1]
GTnc (1): DR996_19085 [QLK47136.1]
PL6 (1): DR996_02180 [QLK44207.1]
PL7 (2): DR996_15565 [QLK46504.1]; DR996_02115 [QLK44194.1]
PL17 (3): DR996_14280 [QLK46263.1]; DR996_02015 [QLK44175.1]; DR996_02020 [QLK44176.1]
PL38 (2): DR996_02165 [QLK44204.1]; DR996_14225 [QLK46253.1]
CE4+CBM12+CBM12 (1): DR996_11530 [QLK45806.1]
CE9 (1): DR996_03935 [QLK44531.1]
CE11 (1): DR996_06175 (LpxC) [QLK44925.1]
AA10+CBM5 (2): DR996_00310 [QLK47156.1]; DR996_32230 [QLK49558.1]
CBM5 (2): DR996_30320 [QLK49215.1]; DR996_22485 [QLK47800.1]
CBM5+CBM5 (1): DR996_00225 [QLK43833.1]
CBM5+CBM73 (1): DR996_18415 [QLK47011.1]
CBM5+CBM73+GH18 (1): DR996_13825 [QLK46177.1]
CBM5+GH18+CBM5 (1): DR996_27660 [QLK48738.1]
CBM5+GH19 (1): DR996_05075 [QLK44727.1]
CBM16+PL7 (1): DR996_02025 [QLK44177.1]
CBM34+GH13 (1): DR996_15315 [QLK46454.1]
CBM48+GH13 (2): DR996_22845 (GlgX) [QLK47847.1]; DR996_23050 [QLK47882.1]
CBM50 (3): DR996_12045 [QLK45876.1]; DR996_08725 [QLK45357.1]; DR996_20535 [QLK47484.1]
CBM50+CBM50+CBM50 (1): DR996_10485 [QLK45635.1]
CBM69 (1): DR996_22860 [QLK49595.1]
CBM73+GH18 (1): DR996_28095 [QLK48818.1]